ethylene biosynthesis III (microbes) in Chlorella ohadii
Subsystem of Chlorella Ohadii GEM (fayazsoleymani/c_ohadii_GEM), a genome-scale metabolic model of Chlorella ohadii. It holds 3 reactions and 8 genes.

1. superoxide dismutase, EC 1.15.1.1
   2 H+ + 2 superoxide => hydrogen peroxide + oxygen  (mitochondrion)
   Genes: KAI7840326.1 or KAI7840677.1 or KAI7841253.1 or KAI7844572.1
   KEGG R00275

2. methionine-oxo-acid transaminase;methionine-glutamine aminotransferase;methionine transaminase, EC 2.6.1.88
   2-Oxo-carboxylates + L-methionine => 4-(methylsulfanyl)-2-oxobutanoate + Amino-Acids-20  (cytoplasm)
   Genes: KAI7841270.1
   KEGG R08618

3. ferric-chelate reductase (NADH);ferric chelate reductase
   2 Fe3-siderophores + NADH => 2 Fe2-siderophores + H+ + NAD+  (endoplasmicReticulum)
   Genes: KAI7837696.1 or KAI7839460.1 or KAI7844008.1
   KEGG R00092